Organism: Phyllobacterium zundukense. Proteins placed by automatic annotation (unreviewed entries).

Sub-pathway: L-histidine from 5-phospho-alpha-D-ribose 1-diphosphate
Step 1 of 9: ATP phosphoribosyltransferase (EC 2.4.2.17). Genes: hisG (B5P45_24530, A0A2N9VRT3)
  1-(5-phospho-beta-D-ribosyl)-ATP + diphosphate = 5-phospho-alpha-D-ribose 1-diphosphate + ATP [RHEA:18473]
Step 2 of 9: phosphoribosyl-ATP diphosphatase (EC 3.6.1.31). Genes: hisE (B5P45_14775, A0A2N9VWI1)
  1-(5-phospho-beta-D-ribosyl)-ATP + H2O = 1-(5-phospho-beta-D-ribosyl)-5'-AMP + diphosphate + H(+) [RHEA:22828]
Step 3 of 9: phosphoribosyl-AMP cyclohydrolase (EC 3.5.4.19); phosphoribosyl-ATP diphosphatase (EC 3.6.1.31). Genes: hisI (B5P45_02045, A0A2N9W4D6)
  1-(5-phospho-beta-D-ribosyl)-5'-AMP + H2O = 1-(5-phospho-beta-D-ribosyl)-5-[(5-phospho-beta-D-ribosylamino)methylideneamino]imidazole-4-carboxamide [RHEA:20049]
  1-(5-phospho-beta-D-ribosyl)-ATP + H2O = 1-(5-phospho-beta-D-ribosyl)-5'-AMP + diphosphate + H(+) [RHEA:22828]
Step 4 of 9: 1-(5-phosphoribosyl)-5-[(5-phosphoribosylamino)methylideneamino]imidazole-4-carboxamide isomerase (EC 5.3.1.16). Genes: hisA (B5P45_14785, A0A2N9VWI3)
  1-(5-phospho-beta-D-ribosyl)-5-[(5-phospho-beta-D-ribosylamino)methylideneamino]imidazole-4-carboxamide = 5-[(5-phospho-1-deoxy-D-ribulos-1-ylimino)methylamino]-1-(5-phospho-beta-D-ribosyl)imidazole-4-carboxamide [RHEA:15469]
Step 5 of 9: imidazole glycerol-phosphate synthase (EC 4.3.2.10). Genes: hisF (B5P45_14780, A0A2N9VWI2)
  5-[(5-phospho-1-deoxy-D-ribulos-1-ylimino)methylamino]-1-(5-phospho-beta-D-ribosyl)imidazole-4-carboxamide + L-glutamine = D-erythro-1-(imidazol-4-yl)glycerol 3-phosphate + 5-amino-1-(5-phospho-beta-D-ribosyl)imidazole-4-carboxamide + L-glutamate + H(+) [RHEA:24793]
Step 5 of 9: imidazole glycerol-phosphate synthase (EC 4.3.2.10); glutaminase (EC 3.5.1.2). Genes: hisH (B5P45_14790, A0A2N9VWI4)
  5-[(5-phospho-1-deoxy-D-ribulos-1-ylimino)methylamino]-1-(5-phospho-beta-D-ribosyl)imidazole-4-carboxamide + L-glutamine = D-erythro-1-(imidazol-4-yl)glycerol 3-phosphate + 5-amino-1-(5-phospho-beta-D-ribosyl)imidazole-4-carboxamide + L-glutamate + H(+) [RHEA:24793]
  L-glutamine + H2O = L-glutamate + NH4(+) [RHEA:15889]
Step 6 of 9: imidazoleglycerol-phosphate dehydratase (EC 4.2.1.19). Genes: hisB (B5P45_14800, A0A2N9VWI6)
  D-erythro-1-(imidazol-4-yl)glycerol 3-phosphate = 3-(imidazol-4-yl)-2-oxopropyl phosphate + H2O [RHEA:11040]
Step 7 of 9: histidinol-phosphate transaminase (EC 2.6.1.9). Genes: hisC (B5P45_09010, A0A2N9W0A3)
  L-histidinol phosphate + 2-oxoglutarate = 3-(imidazol-4-yl)-2-oxopropyl phosphate + L-glutamate [RHEA:23744]
Step 8 of 9: histidinol-phosphatase (EC 3.1.3.15). Genes: B5P45_27420 (A0A2N9VQB5)
  L-histidinol phosphate + H2O = L-histidinol + phosphate [RHEA:14465]
Step 9 of 9: histidinol dehydrogenase (EC 1.1.1.23). Genes: hisD (B5P45_25295, A0A2N9VS71)
  L-histidinol + 2 NAD(+) + H2O = L-histidine + 2 NADH + 3 H(+) [RHEA:20641]

Not placed at a step:
Other members. Genes: hisZ (B5P45_24535, A0A2N9VRT4)

Pathway: L-histidine biosynthesis (amino-acid biosynthesis) in Phyllobacterium zundukense.
